Pathway: Glycosylphosphatidylinositol (GPI)-anchor biosynthesis - Mytilus californianus (California mussel)
KEGG pathway mcaf00563
Organism: Mytilus californianus (California mussel) (Eukaryotes > Animals > other Protostomes > Mollusks)
Projected from a reference pathway through KEGG orthologs, so not all of it need apply to this organism.
Class: Metabolism > Glycan biosynthesis and metabolism

[GPI-anchor remodeling (module M00983, partly present)]
1) C22970 => C22971. Reaction R13398. No gene is listed for this step.
2) C22971 => C22963. C22971 + H2O <=> C22963 + Ethanolamine phosphate (R13399, EC 3.1.-.-). Catalysed by ethanolamine phosphate phosphodiesterase: 127700482.
3) C22963 => C22964. C22963 + H2O <=> C22964 + Unsaturated fatty acid (R13394, EC 3.1.1.-). Catalysed by post-GPI attachment to proteins factor 3: 127731167.
4) C22964 => C22965. C22964 + Stearoyl-CoA <=> C22965 + CoA (R13396, EC 2.3.1.-). Catalysed by post-GPI attachment to proteins factor 2: 127716366.

[Further reactions]
1-Phosphatidyl-D-myo-inositol => (GlcNAc)1 (Ino-P)1. UDP-N-acetyl-D-glucosamine + 1-Phosphatidyl-D-myo-inositol <=> UDP + G00143 (R05916, EC 2.4.1.198). Catalysed by phosphatidylinositol N-acetylglucosaminyltransferase subunit A: 127719869; phosphatidylinositol N-acetylglucosaminyltransferase subunit C: 127729494; phosphatidylinositol N-acetylglucosaminyltransferase subunit P: 127719446.
(GlcNAc)1 (Ino-P)1 => (GlcN)1 (Ino-P)1. G00143 + H2O <=> G00144 + Acetate (R05917, EC 3.5.1.89). Catalysed by N-acetylglucosaminylphosphatidylinositol deacetylase: 127736762.
(GlcN)1 (Ino(acyl)-P)1 => (GlcN)1 (Ino(acyl)-P)1 (Man)1. Dolichyl phosphate D-mannose + G00145 <=> Dolichyl phosphate + G00146 (R05919, EC 2.4.1.-). Catalysed by GPI mannosyltransferase 1 subunit M: 127701506.
(GlcN)1 (Ino(acyl)-P)1 (Man)2 <=> (GlcN)1 (Ino(acyl)-P)1 (Man)2 (EtN)1 (P)1. G13128 + Phosphatidylethanolamine <=> G00148 + 1,2-Diacyl-sn-glycerol (R12351, EC 2.7.-.-). Catalysed by GPI ethanolamine phosphate transferase 1: 127703293.
C22966 => C22967. C22966 + H2O <=> C22967 + Unsaturated fatty acid (R13395, EC 3.1.1.-). Catalysed by post-GPI attachment to proteins factor 3: 127731167.

[Other genes on the map]
127729660: GPI-anchor transamidase-like [K05290]
127701235: GPI transamidase component PIG-T-like [K05292]
127701568: phosphatidylinositol glycan anchor biosynthesis class U protein-like [K05293]
